Organism: Mus musculus (translated from human by orthology)

Regulation collected from pathway and interaction resources:
1. Casp1 (Caspase-1) inhibits [this gene product] [SPIKE; PMID 17959595]
2. Sp1 induces transcription of [this gene product] [DoRothEA-A, PAZAR, RegNetwork, TFactS, TRED, TRRD, DoRothEA confidence A; PMID 12760745]
3. Binding partners, no direction known: Ccl11 [HPRD, SPIKE; PMID 16169070]; Ccl7 [HPRD, SPIKE; PMID 16169070]; Cfl1 [HPRD, SPIKE; PMID 12359716, 16713569]; Ddx24 [HPRD, SPIKE; PMID 16169070]; Lipt1 [HPRD, SPIKE; PMID 16169070]; Setdb1 [HPRD, SPIKE; PMID 16169070]; [this gene product] [HINT, HPRD; PMID 16511037, 18562316, 25463631, 29571745, 29678765, 31075491, 32585311, 35315486, 8061610, 8609635]

Target: Tpi1
Identifier: P17751
Protein name: Triosephosphate isomerase